# D-Amino acid metabolism - Thermobifida fusca
KEGG pathway tfu00470
Organism: Thermobifida fusca (Prokaryotes > Bacteria > Actinomycetota > Thermobifida)
Derived from the reference map by orthology, which does not show that the pathway is active here.
Class: Metabolism > Metabolism of other amino acids

Reactions:
- D-Arginine => D-Ornithine. D-Arginine + H2O <=> D-Ornithine + Urea (R02458, EC 3.5.3.10). Catalysed by guanidinobutyrase / D-arginase: Tfu_0058.
- L-Alanine <=> D-Alanine (R00401, EC 5.1.1.1). Catalysed by alanine racemase: Tfu_2606.
- D-Alanine => D-Alanyl-D-alanine. ATP + 2 D-Alanine <=> ADP + Orthophosphate + D-Alanyl-D-alanine (R01150, EC 6.3.2.4). Catalysed by D-alanine-D-alanine ligase: Tfu_0633, Tfu_1640.
- D-Glutamine => D-Glutamate. D-Glutamine + H2O <=> D-Glutamate + Ammonia (R01579, EC 3.5.1.2). Catalysed by phosphoribosylformylglycinamidine synthase subunit PurQ / glutaminase: Tfu_0156.
- D-Glutamate => UDP-N-acetylmuramoyl-L-alanyl-D-glutamate. ATP + UDP-N-acetylmuramoyl-L-alanine + D-Glutamate <=> ADP + Orthophosphate + UDP-N-acetylmuramoyl-L-alanyl-D-glutamate (R02783, EC 6.3.2.9). Catalysed by UDP-N-acetylmuramoylalanine--D-glutamate ligase: Tfu_1108.
- L-Glutamate <=> D-Glutamate (R00260, EC 5.1.1.3). Catalysed by glutamate racemase: Tfu_2162.
- D-Phenylalanine => Phenylpyruvate. D-Phenylalanine + H2O + Quinone <=> Phenylpyruvate + Ammonia + Hydroquinone (R01374, EC 1.4.5.1). Catalysed by D-amino-acid dehydrogenase: Tfu_2797.
- LL-2,6-Diaminoheptanedioate <=> meso-2,6-Diaminoheptanedioate (R02735, EC 5.1.1.7). Catalysed by diaminopimelate epimerase: Tfu_0816.
- meso-2,6-Diaminoheptanedioate => L-Lysine. meso-2,6-Diaminoheptanedioate <=> L-Lysine + CO2 (R00451, EC 4.1.1.20). Catalysed by diaminopimelate decarboxylase: Tfu_2425.
